Thiamine biosynthesis in Roseimaritima ulvae UC8

Genome GCF_008065135.1 (Planctomycetota); 6 of 11 orthologous groups present.

- ThiC, 4-amino-2-methyl-5-hydroxymethylpyrimidine (HMP) synthase ThiC (COG0422; EC 4.1.99.17): UC8_RS23620 (WP_068137826.1, 443 aa)
  5-amino-1-(5-phospho-beta-D-ribosyl)imidazole + S-adenosyl-L-methionine = 4-amino-2-methyl-5-(phosphooxymethyl)pyrimidine + CO + 5'-deoxyadenosine + formate + L-methionine + 3 H(+)
- ThiS, Sulfur carrier protein ThiS (COG2104): UC8_RS02350 (WP_068142020.1, 66 aa)
- ThiE, Thiamine monophosphate synthase (COG0352; EC 2.5.1.3): UC8_RS26765 (WP_084428184.1, 377 aa)
  (1) 2-[(2R,5Z)-2-carboxy-4-methylthiazol-5(2H)-ylidene]ethyl phosphate + 4-amino-2-methyl-5-(diphosphooxymethyl)pyrimidine + 2 H(+) = thiamine phosphate + CO2 + diphosphate. (2) 2-(2-carboxy-4-methylthiazol-5-yl)ethyl phosphate + 4-amino-2-methyl-5-(diphosphooxymethyl)pyrimidine + 2 H(+) = thiamine phosphate + CO2 + diphosphate. (3) 4-methyl-5-(2-phosphooxyethyl)-thiazole + 4-amino-2-methyl-5-(diphosphooxymethyl)pyrimidine + H(+) = thiamine phosphate + diphosphate
- ThiG, Thiazole synthase ThiGH, ThiG subunit (COG2022; EC 2.8.1.10): UC8_RS02355 (WP_068142019.1, 291 aa)
  [ThiS sulfur-carrier protein]-C-terminal-Gly-aminoethanethioate + 2-iminoacetate + 1-deoxy-D-xylulose 5-phosphate = [ThiS sulfur-carrier protein]-C-terminal Gly-Gly + 2-[(2R,5Z)-2-carboxy-4-methylthiazol-5(2H)-ylidene]ethyl phosphate + 2 H2O + H(+)
- ThiH, 2-iminoacetate synthase ThiH (COG1060; EC 4.1.99.19): UC8_RS09380 (WP_068139540.1, 383 aa), UC8_RS19695 (WP_068141397.1, 377 aa)
  L-tyrosine + S-adenosyl-L-methionine + NADPH = 2-iminoacetate + 4-methylphenol + 5'-deoxyadenosine + L-methionine + NADP(+)
- ThiL, Thiamine monophosphate kinase (COG0611; EC 2.7.4.16): UC8_RS20370 (WP_068141594.1, 326 aa)
  thiamine phosphate + ATP = thiamine diphosphate + ADP
Not found in this genome: ThiD (COG0351), ThiI (COG0301), ThiM (COG2145), ThiN (COG1564), ThiR (COG1992)
